Amino sugar and nucleotide sugar metabolism - Acidithiobacillus caldus ATCC 51756
KEGG pathway acz00520
Organism: Acidithiobacillus caldus ATCC 51756 (Prokaryotes > Bacteria > other Pseudomonadota > Acidithiobacillus)
Genes are placed on KEGG's reference pathway by orthology. The organism may not use every step.
Class: Metabolism > Glycan biosynthesis and metabolism

[UDP-MurNAc biosynthesis, Fru-6P => UDP-MurNAc (module M00995, complete in this genome)]
(1) D-Fructose 6-phosphate => D-Glucosamine 6-phosphate. L-Glutamine + D-Fructose 6-phosphate <=> L-Glutamate + D-Glucosamine 6-phosphate (R00768, EC 2.6.1.16). Catalysed by glutamine---fructose-6-phosphate transaminase (isomerizing): Acaty_c0035.
(2) D-Glucosamine 6-phosphate <=> alpha-D-Glucosamine 1-phosphate. alpha-D-Glucosamine 1-phosphate <=> D-Glucosamine 6-phosphate (R02060, EC 5.4.2.10). Catalysed by phosphoglucosamine mutase: Acaty_c2377.
(3) alpha-D-Glucosamine 1-phosphate => N-Acetyl-alpha-D-glucosamine 1-phosphate. Acetyl-CoA + alpha-D-Glucosamine 1-phosphate <=> CoA + N-Acetyl-alpha-D-glucosamine 1-phosphate (R05332, EC 2.3.1.157). Catalysed by bifunctional UDP-N-acetylglucosamine pyrophosphorylase / glucosamine-1-phosphate N-acetyltransferase: Acaty_c0034.
(4) N-Acetyl-alpha-D-glucosamine 1-phosphate => UDP-N-acetyl-alpha-D-glucosamine. UTP + N-Acetyl-alpha-D-glucosamine 1-phosphate <=> Diphosphate + UDP-N-acetyl-alpha-D-glucosamine (R00416, EC 2.7.7.23). Catalysed by bifunctional UDP-N-acetylglucosamine pyrophosphorylase / glucosamine-1-phosphate N-acetyltransferase: Acaty_c0034.
(5) UDP-N-acetyl-alpha-D-glucosamine => UDP-N-acetyl-3-(1-carboxyvinyl)-D-glucosamine. Phosphoenolpyruvate + UDP-N-acetyl-alpha-D-glucosamine <=> UDP-N-acetyl-3-(1-carboxyvinyl)-D-glucosamine + Orthophosphate (R00660, EC 2.5.1.7). Catalysed by UDP-N-acetylglucosamine 1-carboxyvinyltransferase: Acaty_c0384.
(6) UDP-N-acetyl-3-(1-carboxyvinyl)-D-glucosamine => UDP-N-acetylmuramate. UDP-N-acetylmuramate + NAD+ <=> UDP-N-acetyl-3-(1-carboxyvinyl)-D-glucosamine + NADH + H+ (R03191, EC 1.3.1.98). Catalysed by UDP-N-acetylmuramate dehydrogenase: Acaty_c2509. Alternatively: UDP-N-acetylmuramate + NADP+ <=> UDP-N-acetyl-3-(1-carboxyvinyl)-D-glucosamine + NADPH + H+ (R03192, EC 1.3.1.98). Catalysed by UDP-N-acetylmuramate dehydrogenase: Acaty_c2509.

[UDP-Glc biosynthesis, Glc => UDP-Glc (module M00549, complete in this genome)]
(1) alpha-D-Glucose => alpha-D-Glucose 6-phosphate. ATP + alpha-D-Glucose <=> ADP + alpha-D-Glucose 6-phosphate (R01786, EC 2.7.1.2). Catalysed by glucokinase: Acaty_c0543.
(2) alpha-D-Glucose 6-phosphate <=> D-Glucose 1-phosphate. D-Glucose 1-phosphate <=> alpha-D-Glucose 6-phosphate (R00959, EC 5.4.2.2). Catalysed by phosphoglucomutase: Acaty_c0574.
(3) D-Glucose 1-phosphate <=> UDP-glucose. UTP + D-Glucose 1-phosphate <=> Diphosphate + UDP-glucose (R00289, EC 2.7.7.9). Catalysed by UTP--glucose-1-phosphate uridylyltransferase: Acaty_c0419, Acaty_m0056.

[GDP-Man biosynthesis, Fru-6P => GDP-Man (module M01000, complete in this genome)]
(1) D-Fructose 6-phosphate <=> D-Mannose 6-phosphate. D-Mannose 6-phosphate <=> D-Fructose 6-phosphate (R00772, EC 5.3.1.8). Catalysed by mannose-1-phosphate guanylyltransferase / mannose-6-phosphate isomerase: Acaty_c0233, Acaty_c1046.
(2) D-Mannose 6-phosphate <=> D-Mannose 1-phosphate (R01818, EC 5.4.2.8). Catalysed by phosphomannomutase: Acaty_c0870.
(3) D-Mannose 1-phosphate <=> GDP-mannose. GTP + D-Mannose 1-phosphate <=> Diphosphate + GDP-mannose (R00885, EC 2.7.7.13). Catalysed by mannose-1-phosphate guanylyltransferase / mannose-6-phosphate isomerase: Acaty_c0233, Acaty_c1046.

[UDP-GlcA/GalA biosynthesis, UDP-Glc => UDP-GlcA => UDP-GalA (module M00999, complete in this genome)]
(1) UDP-glucose => UDP-glucuronate. UDP-glucose + H2O + 2 NAD+ <=> UDP-glucuronate + 2 NADH + 2 H+ (R00286, EC 1.1.1.22). Catalysed by UDPglucose 6-dehydrogenase: Acaty_c2135.
(2) UDP-glucuronate <=> UDP-D-galacturonate (R01385, EC 5.1.3.6). Catalysed by UDP-glucuronate 4-epimerase: Acaty_c1395.

[UDP-MurNAc biosynthesis, anhMurNAc => UDP-MurNAc (module M00996, partly present)]
(1) 1,6-Anhydro-N-acetyl-beta-muramate => N-Acetylmuramic acid 6-phosphate. ATP + 1,6-Anhydro-N-acetyl-beta-muramate + H2O <=> ADP + N-Acetylmuramic acid 6-phosphate (R12755, EC 2.7.1.170). Catalysed by anhydro-N-acetylmuramic acid kinase: Acaty_c2708.
(2) N-Acetylmuramic acid 6-phosphate => N-Acetylmuramate. Reaction R11785. No gene is listed for this step.
(3) N-Acetylmuramate => N-Acetylmuramic acid alpha-1-phosphate. N-Acetylmuramate + ATP <=> N-Acetylmuramic acid alpha-1-phosphate + ADP (R11024, EC 2.7.1.221). Catalysed by N-acetylmuramate 1-kinase: Acaty_c0390.
(4) N-Acetylmuramic acid alpha-1-phosphate => UDP-N-acetylmuramate. N-Acetylmuramic acid alpha-1-phosphate + UTP <=> UDP-N-acetylmuramate + Diphosphate (R11025, EC 2.7.7.99). Catalysed by N-acetyl-alpha-D-muramate 1-phosphate uridylyltransferase: Acaty_c0391.

[Further reactions]
  UDP-glucose <=> UDP-alpha-D-galactose (R00291, EC 5.1.3.2). Catalysed by UDP-glucose 4-epimerase: Acaty_c0045, Acaty_c0701.
  N-Acetyl-D-glucosamine => N-Acetyl-alpha-D-glucosamine 1-phosphate. N-Acetyl-D-glucosamine + ATP <=> N-Acetyl-alpha-D-glucosamine 1-phosphate + ADP (R08968, EC 2.7.1.162, 2.7.1.-). Catalysed by N-acetylmuramate 1-kinase: Acaty_c0390.
  Chitobiose => N-Acetyl-D-glucosamine. Chitobiose + H2O <=> 2 N-Acetyl-D-glucosamine (R00022, EC 3.2.1.52). Catalysed by beta-N-acetylhexosaminidase: Acaty_c0269.
  alpha-D-Glucose 6-phosphate <=> beta-D-Fructose 6-phosphate (R02740, EC 5.3.1.9). Catalysed by glucose-6-phosphate isomerase: Acaty_c0475.
  alpha-D-Glucose 6-phosphate <=> D-Fructose 6-phosphate (R13199, EC 5.3.1.9). Catalysed by glucose-6-phosphate isomerase: Acaty_c0475.
  D-Glucose 1-phosphate <=> ADP-glucose. ATP + D-Glucose 1-phosphate <=> Diphosphate + ADP-glucose (R00948, EC 2.7.7.27). Catalysed by glucose-1-phosphate adenylyltransferase: Acaty_c0540.
  D-Glucose 1-phosphate => dTDP-glucose. dTTP + D-Glucose 1-phosphate <=> Diphosphate + dTDP-glucose (R02328, EC 2.7.7.24). Catalysed by glucose-1-phosphate thymidylyltransferase: Acaty_c0418.
  UDP-glucose => UDP-6-sulfoquinovose. UDP-glucose + Sulfite <=> UDP-6-sulfoquinovose + H2O (R05775, EC 3.13.1.1). Catalysed by UDP-sulfoquinovose synthase: Acaty_c1108.
  D-Mannose => D-Mannose 6-phosphate. Protein N(pi)-phospho-L-histidine + D-Mannose <=> Protein histidine + D-Mannose 6-phosphate (R02630, EC 2.7.1.191). Catalysed by mannose PTS system EIIA component: Acaty_c0404.
  D-Fructose => D-Fructose 6-phosphate. ATP + D-Fructose <=> ADP + D-Fructose 6-phosphate (R00760, EC 2.7.1.4). Catalysed by fructokinase: Acaty_c1479.

[Compounds on the reference map, across all species]
UDP-glucose; D-Glucose; UDP-N-acetyl-alpha-D-glucosamine; UDP-alpha-D-galactose; D-Fructose 6-phosphate; D-Fructose; GDP-mannose; D-Glucose 1-phosphate; N-Acetyl-D-glucosamine; D-Mannose; UDP-glucuronate; D-Xylose; UDP-D-xylose; D-Glucuronate; UDP-N-acetyl-D-galactosamine; D-Arabinose; L-Arabinose; alpha-D-Glucose; D-Mannose 6-phosphate; GDP-L-fucose; D-Glucosamine; D-Galacturonate; D-Glucosamine 6-phosphate; N-Acetyl-D-glucosamine 6-phosphate; GDP-glucose; alpha-D-Galactose 1-phosphate; Chitin; ADP-glucose; CDP-glucose; UDP-D-galacturonate; D-Mannose 1-phosphate; N-Acetyl-D-mannosamine; alpha-D-Glucose 6-phosphate; Pectin; Chitosan; dTDP-glucose; UDP-L-arabinose; GDP-D-mannuronate; alpha-D-Galactose; L-Fucose; UDP-N-acetylmuramate; N-Acetyl-D-galactosamine; UDP-N-acetyl-D-mannosamine; UDP-apiose; Chitobiose; D-Galactosamine; GDP-L-galactose; 1,4-beta-D-Xylan; Arabinan; N-Acetylmuramate; L-Fucose 1-phosphate; UDP-alpha-D-galactofuranose; alpha-D-Xylose 1-phosphate; beta-L-Arabinose 1-phosphate; 1-Phospho-alpha-D-galacturonate; N-Acetyl-D-mannosamine 6-phosphate; N-Acetyl-alpha-D-glucosamine 1-phosphate; UDP-N-acetyl-3-(1-carboxyvinyl)-D-glucosamine; D-Glucuronate 1-phosphate; D-Glucosaminide; alpha-D-Glucosamine 1-phosphate; N-Acetyl-D-galactosamine 6-phosphate; D-Galactosamine 6-phosphate; UDP-6-sulfoquinovose; GDP-L-gulose; alpha-D-Arabinopyranose 1-phosphate; N-Acetylmuramic acid 6-phosphate; GDP-D-arabinopyranose; N-Acetyl-alpha-D-galactosamine 1-phosphate; UDP-L-arabinofuranose; 1,6-Anhydro-N-acetyl-beta-muramate; N-Acetylmuramic acid alpha-1-phosphate; alpha-D-Galactosamine 1-phosphate

[Modules complete in this genome]
  UDP-Glc biosynthesis, Glc => UDP-Glc (M00549)
  UDP-GlcNAc biosynthesis, prokaryotes, Fru-6P => UDP-GlcNAc (M00909)
  UDP-MurNAc biosynthesis, Fru-6P => UDP-MurNAc (M00995)
  UDP-GlcA/GalA biosynthesis, UDP-Glc => UDP-GlcA => UDP-GalA (M00999)
  GDP-Man biosynthesis, Fru-6P => GDP-Man (M01000)

[Related pathways]
  Glycolysis / Gluconeogenesis; Pentose and glucuronate interconversions; Fructose and mannose metabolism; Galactose metabolism; Ascorbate and aldarate metabolism; Starch and sucrose metabolism; Streptomycin biosynthesis; Polyketide sugar unit biosynthesis; Acarbose and validamycin biosynthesis; Lipopolysaccharide biosynthesis; Biosynthesis of various nucleotide sugars; Peptidoglycan biosynthesis
